alpha-Linolenic acid metabolism in Oceanobacillus sp. 143
Subsystem of Oceanobacillus_SEED_model (itsamit/GCM), a genome-scale metabolic model of Oceanobacillus sp. 143. It holds 3 reactions and 1 gene.
The model file names no subsystems; reactions are grouped by the subsystem or pathway that their identifiers have in BiGG, VMH, KEGG or MetaCyc, so a group may be only a fragment of its pathway.

1. rxn07680, EC 1.1.1.211, 1.1.1.35
   NAD + 3-Hydroxy-OPC8-CoA <-> NADH + H+ + 3-Oxo-OPC8-CoA  (cytosol_0)
   Genes: fig|6666666.1000604.peg.5186

2. rxn07688, EC 1.1.1.211, 1.1.1.35
   NAD + 3-Hydroxy-OPC4-CoA <-> NADH + H+ + 3-Oxo-OPC4-CoA  (cytosol_0)
   Genes: fig|6666666.1000604.peg.5186

3. rxn07684, EC 1.1.1.211, 1.1.1.35
   NAD + 3-Hydroxy-OPC6-CoA <-> NADH + H+ + 3-Oxo-OPC6-CoA  (cytosol_0)
   Genes: fig|6666666.1000604.peg.5186